One subsystem of AGORA2 Terrisporobacter mayombei ERR2221147, a genome-scale metabolic model of Terrisporobacter mayombei ERR2221147, version 2.01: 18 reactions and 7 genes.

1. Hydrolysis of L-alanyl-L-aspartate, EC 3.4.11.23
   L-alanyl-L-aspartate + H2O ⇌ L-alanine + L-aspartate  (cytosol)
   Genes: (ERR2221147.contigs.RAST.CDS.137 or ERR2221147.contigs.RAST.CDS.2924) or ERR2221147.contigs.RAST.CDS.693 or (ERR2221147.contigs.RAST.CDS.1931 or ERR2221147.contigs.RAST.CDS.1258 or ERR2221147.contigs.RAST.CDS.941) or ERR2221147.contigs.RAST.CDS.756
   MetaNetX MNXR63966

2. Hydrolysis of L-alanyl-L-glutamine, EC 3.4.11.23
   L-alanyl-L-glutamine + H2O ⇌ L-alanine + L-glutamine  (cytosol)
   Genes: (ERR2221147.contigs.RAST.CDS.137 or ERR2221147.contigs.RAST.CDS.2924) or ERR2221147.contigs.RAST.CDS.693 or (ERR2221147.contigs.RAST.CDS.1931 or ERR2221147.contigs.RAST.CDS.941 or ERR2221147.contigs.RAST.CDS.1258) or ERR2221147.contigs.RAST.CDS.756
   MetaNetX MNXR63967

3. Hydrolysis of L-alanyl-L-glutamate, EC 3.4.11.23
   L-alanyl-L-glutamate + H2O ⇌ L-alanine + L-glutamate  (cytosol)
   Genes: (ERR2221147.contigs.RAST.CDS.2924 or ERR2221147.contigs.RAST.CDS.137) or ERR2221147.contigs.RAST.CDS.693 or (ERR2221147.contigs.RAST.CDS.941 or ERR2221147.contigs.RAST.CDS.1258 or ERR2221147.contigs.RAST.CDS.1931) or ERR2221147.contigs.RAST.CDS.756
   MetaNetX MNXR46338

4. Hydrolysis of L-alanylglycine, EC 3.4.11.23
   L-alanylglycine + H2O ⇌ L-alanine + Glycine  (cytosol)
   Genes: (ERR2221147.contigs.RAST.CDS.2924 or ERR2221147.contigs.RAST.CDS.137) or ERR2221147.contigs.RAST.CDS.693 or (ERR2221147.contigs.RAST.CDS.941 or ERR2221147.contigs.RAST.CDS.1258 or ERR2221147.contigs.RAST.CDS.1931) or ERR2221147.contigs.RAST.CDS.756
   MetaNetX MNXR63968

5. Hydrolysis of L-alanyl-L-histidine, EC 3.4.11.23
   L-alanyl-L-histidine + H2O ⇌ L-alanine + L-histidine  (cytosol)
   Genes: (ERR2221147.contigs.RAST.CDS.137 or ERR2221147.contigs.RAST.CDS.2924) or ERR2221147.contigs.RAST.CDS.693 or (ERR2221147.contigs.RAST.CDS.941 or ERR2221147.contigs.RAST.CDS.1258 or ERR2221147.contigs.RAST.CDS.1931) or ERR2221147.contigs.RAST.CDS.756
   MetaNetX MNXR63969

6. Hydrolysis of L-alanyl-L-leucine, EC 3.4.11.23
   L-alanyl-L-leucine + H2O ⇌ L-alanine + L-leucine  (cytosol)
   Genes: (ERR2221147.contigs.RAST.CDS.137 or ERR2221147.contigs.RAST.CDS.2924) or ERR2221147.contigs.RAST.CDS.693 or (ERR2221147.contigs.RAST.CDS.1931 or ERR2221147.contigs.RAST.CDS.941 or ERR2221147.contigs.RAST.CDS.1258) or ERR2221147.contigs.RAST.CDS.756
   MetaNetX MNXR14387

7. Hydrolysis of L-alanyl-L-threonine, EC 3.4.11.23
   L-alanyl-L-threonine + H2O ⇌ L-alanine + L-threonine  (cytosol)
   Genes: (ERR2221147.contigs.RAST.CDS.2924 or ERR2221147.contigs.RAST.CDS.137) or ERR2221147.contigs.RAST.CDS.693 or (ERR2221147.contigs.RAST.CDS.1931 or ERR2221147.contigs.RAST.CDS.1258 or ERR2221147.contigs.RAST.CDS.941) or ERR2221147.contigs.RAST.CDS.756
   MetaNetX MNXR80879

8. Hydrolysis of L-methionyl-L-alanine, EC 3.4.11.23
   H2O + L-methionyl-L-alanine ⇌ L-alanine + L-methionine  (cytosol)
   Genes: (ERR2221147.contigs.RAST.CDS.137 or ERR2221147.contigs.RAST.CDS.2924) or ERR2221147.contigs.RAST.CDS.693 or (ERR2221147.contigs.RAST.CDS.941 or ERR2221147.contigs.RAST.CDS.1258 or ERR2221147.contigs.RAST.CDS.1931) or ERR2221147.contigs.RAST.CDS.756
   MetaNetX MNXR80876

9. Hydrolysis of Glycyl-L-methionine, EC 3.4.11.23
   Glycyl-L-methionine + H2O ⇌ Glycine + L-methionine  (cytosol)
   Genes: (ERR2221147.contigs.RAST.CDS.2924 or ERR2221147.contigs.RAST.CDS.137) or ERR2221147.contigs.RAST.CDS.693 or (ERR2221147.contigs.RAST.CDS.941 or ERR2221147.contigs.RAST.CDS.1258 or ERR2221147.contigs.RAST.CDS.1931) or ERR2221147.contigs.RAST.CDS.756
   MetaNetX MNXR63965

10. Hydrolysis of Glycyl-L-asparagine, EC 3.4.11.23
   Glycyl-L-asparagine + H2O ⇌ L-asparagine + Glycine  (cytosol)
   Genes: (ERR2221147.contigs.RAST.CDS.2924 or ERR2221147.contigs.RAST.CDS.137) or ERR2221147.contigs.RAST.CDS.693 or (ERR2221147.contigs.RAST.CDS.941 or ERR2221147.contigs.RAST.CDS.1258 or ERR2221147.contigs.RAST.CDS.1931) or ERR2221147.contigs.RAST.CDS.756
   MetaNetX MNXR63971

11. Hydrolysis of Glycyl-L-aspartate, EC 3.4.11.23
   Glycyl-L-aspartate + H2O ⇌ L-aspartate + Glycine  (cytosol)
   Genes: (ERR2221147.contigs.RAST.CDS.137 or ERR2221147.contigs.RAST.CDS.2924) or ERR2221147.contigs.RAST.CDS.693 or (ERR2221147.contigs.RAST.CDS.1931 or ERR2221147.contigs.RAST.CDS.941 or ERR2221147.contigs.RAST.CDS.1258) or ERR2221147.contigs.RAST.CDS.756
   MetaNetX MNXR63975

12. Hydrolysis of Glycyl-L-glutamine, EC 3.4.11.23
   Glycyl-L-glutamine + H2O ⇌ L-glutamine + Glycine  (cytosol)
   Genes: (ERR2221147.contigs.RAST.CDS.2924 or ERR2221147.contigs.RAST.CDS.137) or ERR2221147.contigs.RAST.CDS.693 or (ERR2221147.contigs.RAST.CDS.1931 or ERR2221147.contigs.RAST.CDS.1258 or ERR2221147.contigs.RAST.CDS.941) or ERR2221147.contigs.RAST.CDS.756
   MetaNetX MNXR63972

13. Hydrolysis of Glycyl-L-glutamate, EC 3.4.11.23
   Glycyl-L-glutamate + H2O ⇌ L-glutamate + Glycine  (cytosol)
   Genes: (ERR2221147.contigs.RAST.CDS.137 or ERR2221147.contigs.RAST.CDS.2924) or ERR2221147.contigs.RAST.CDS.693 or (ERR2221147.contigs.RAST.CDS.1258 or ERR2221147.contigs.RAST.CDS.941 or ERR2221147.contigs.RAST.CDS.1931) or ERR2221147.contigs.RAST.CDS.756
   MetaNetX MNXR63973

14. Hydrolysis of Glycylleucine, EC 3.4.11.2
   Glycylleucine + H2O ⇌ Glycine + L-leucine  (cytosol)
   Genes: (ERR2221147.contigs.RAST.CDS.137 or ERR2221147.contigs.RAST.CDS.2924) or ERR2221147.contigs.RAST.CDS.693 or (ERR2221147.contigs.RAST.CDS.1931 or ERR2221147.contigs.RAST.CDS.1258 or ERR2221147.contigs.RAST.CDS.941) or ERR2221147.contigs.RAST.CDS.756
   MetaNetX MNXR100349

15. Hydrolysis of Glycylphenylalanine, EC 3.4.11.2
   Glycylphenylalanine + H2O ⇌ Glycine + L-phenylalanine  (cytosol)
   Genes: (ERR2221147.contigs.RAST.CDS.137 or ERR2221147.contigs.RAST.CDS.2924) or ERR2221147.contigs.RAST.CDS.693 or (ERR2221147.contigs.RAST.CDS.1258 or ERR2221147.contigs.RAST.CDS.941 or ERR2221147.contigs.RAST.CDS.1931) or ERR2221147.contigs.RAST.CDS.756
   MetaNetX MNXR100357

16. Hydrolysis of Prolylglycine, EC 3.4.13.18
   Glycylproline + H2O ⇌ Glycine + L-proline  (cytosol)
   Genes: (ERR2221147.contigs.RAST.CDS.2924 or ERR2221147.contigs.RAST.CDS.137) or ERR2221147.contigs.RAST.CDS.693 or (ERR2221147.contigs.RAST.CDS.1931 or ERR2221147.contigs.RAST.CDS.941 or ERR2221147.contigs.RAST.CDS.1258) or ERR2221147.contigs.RAST.CDS.756
   MetaNetX MNXR100360

17. Hydrolysis of Glycyl-L-tyrosine, EC 3.4.11.23
   Glycyl-L-tyrosine + H2O ⇌ Glycine + L-tyrosine  (cytosol)
   Genes: (ERR2221147.contigs.RAST.CDS.137 or ERR2221147.contigs.RAST.CDS.2924) or ERR2221147.contigs.RAST.CDS.693 or (ERR2221147.contigs.RAST.CDS.1931 or ERR2221147.contigs.RAST.CDS.1258 or ERR2221147.contigs.RAST.CDS.941) or ERR2221147.contigs.RAST.CDS.756
   MetaNetX MNXR29607

18. Gly-Cys aminopeptidase
   Gly-Cys + H2O → L-cysteine + Glycine  (cytosol)
   Genes: (ERR2221147.contigs.RAST.CDS.137 or ERR2221147.contigs.RAST.CDS.2924) or ERR2221147.contigs.RAST.CDS.693 or (ERR2221147.contigs.RAST.CDS.941 or ERR2221147.contigs.RAST.CDS.1258 or ERR2221147.contigs.RAST.CDS.1931) or ERR2221147.contigs.RAST.CDS.756
   MetaNetX MNXR29604

Genes: ERR2221147.contigs.RAST.CDS.137, ERR2221147.contigs.RAST.CDS.2924, ERR2221147.contigs.RAST.CDS.693, ERR2221147.contigs.RAST.CDS.1931, ERR2221147.contigs.RAST.CDS.1258, ERR2221147.contigs.RAST.CDS.941, ERR2221147.contigs.RAST.CDS.756

Subsystem: Peptide metabolism